Organism: Lolium perenne

Inferred computationally, by protein orthology, from the curated rice pathway; names of forms and residue numbers follow that pathway's proteins.

Steps:

Step 1. (-)-(4S)-limonene synthase
GPP -> (-)-limonene + PPi
Location: plastid stroma
Enzyme or catalyst: (4S)-limonene synthase, (4S)-limonene synthase activity (EC 4.2.3.16)
Where:
  GPP = geranyl diphosphate
  (-)-limonene = (4S)-limonene
  (4S)-limonene synthase = any of KYUSg_chr3.8336, KYUSg_chr3.24908

Members (2): KYUSg_chr3.24908, KYUSg_chr3.8336

Pathway: Oleoresin monoterpene volatiles biosynthesis
Plant Reactome R-LPR-1119593; GO: monoterpene biosynthetic process (GO:0043693)

Part of: Secondary metabolism